A KEGG organism pathway
Organism: Bacteroides cellulosilyticus (Prokaryotes > Bacteria > Bacteroidota > Bacteroides)
Derived from the reference map by orthology, which does not show that the pathway is active here.

## Reaction sequence 1
(1) Tetrahydrofolate <=> 5,10-Methylenetetrahydrofolate. 5,10-Methylenetetrahydrofolate + Glycine + H2O <=> Tetrahydrofolate + L-Serine (R00945, EC 2.1.2.1). Catalysed by glycine hydroxymethyltransferase: glyA (BcellWH2_00060).
(2) 5,10-Methylenetetrahydrofolate <=> 5,10-Methenyltetrahydrofolate. 5,10-Methylenetetrahydrofolate + NADP+ <=> 5,10-Methenyltetrahydrofolate + NADPH (R01220, EC 1.5.1.5). Catalysed by methylenetetrahydrofolate dehydrogenase (NADP+) / methenyltetrahydrofolate cyclohydrolase: folD (BcellWH2_04787).
(3) 5,10-Methenyltetrahydrofolate <=> 10-Formyltetrahydrofolate. 5,10-Methenyltetrahydrofolate + H2O <=> 10-Formyltetrahydrofolate + H+ (R01655, EC 3.5.4.9). Catalysed by methylenetetrahydrofolate dehydrogenase (NADP+) / methenyltetrahydrofolate cyclohydrolase: folD; methenyltetrahydrofolate cyclohydrolase: fchA (BcellWH2_03453).
(4) 10-Formyltetrahydrofolate <=> Tetrahydrofolate. Tetrahydrofolate + Formate + ATP <=> ADP + Orthophosphate + 10-Formyltetrahydrofolate (R00943, EC 6.3.4.3). Catalysed by formate--tetrahydrofolate ligase: fhs (BcellWH2_00063).

## Reaction sequence 2 (genes listed for only part of it)
(1) L-Methionine => S-Adenosyl-L-methionine. Orthophosphate + Diphosphate + S-Adenosyl-L-methionine <=> ATP + L-Methionine + H2O (R00177, EC 2.5.1.6). Catalysed by S-adenosylmethionine synthetase: metK (BcellWH2_02892).
(2) S-Adenosyl-L-methionine => S-Adenosyl-L-homocysteine. Reaction R04858. No gene is listed for this step.
(3) S-Adenosyl-L-homocysteine => L-Homocysteine. S-Adenosyl-L-homocysteine + H2O <=> Adenosine + L-Homocysteine (R00192, EC 3.13.2.1). Catalysed by adenosylhomocysteinase: ahcY (BcellWH2_03173).
(4) L-Serine + L-Homocysteine => L-Cystathionine. Reaction R01290. No gene is listed for this step.

## Further reactions
* 5-Methyltetrahydrofolate <=> Tetrahydrofolate. 5-Methyltetrahydrofolate + L-Homocysteine <=> Tetrahydrofolate + L-Methionine (R00946, EC 2.1.1.13). Catalysed by 5-methyltetrahydrofolate--homocysteine methyltransferase: metH_2 (BcellWH2_01131).
* Tetrahydrofolate <=> 5,10-Methylenetetrahydrofolate. [Protein]-S8-aminomethyldihydrolipoyllysine + Tetrahydrofolate <=> Dihydrolipoylprotein + 5,10-Methylenetetrahydrofolate + Ammonia (R04125, EC 2.1.2.10). Catalysed by glycine cleavage system T protein (aminomethyltransferase): gcvT (BcellWH2_04386).
* 5,10-Methylenetetrahydrofolate <=> Dihydrofolate. dUMP + 5,10-Methylenetetrahydrofolate <=> Dihydrofolate + dTMP (R02101, EC 2.1.1.45). Catalysed by thymidylate synthase: thyA2 (BcellWH2_01522).
* Dihydrofolate <=> Tetrahydrofolate. Tetrahydrofolate + NAD+ <=> Dihydrofolate + NADH + H+ (R00936, EC 1.5.1.3). Catalysed by dihydrofolate reductase: dfrA (BcellWH2_01523).
* Dihydrofolate <=> Tetrahydrofolate. Tetrahydrofolate + NADP+ <=> Dihydrofolate + NADPH + H+ (R00939, EC 1.5.1.3). Catalysed by dihydrofolate reductase: dfrA.
* 5,10-Methylenetetrahydrofolate => 5-Methyltetrahydrofolate. 5-Methyltetrahydrofolate + NAD+ <=> 5,10-Methylenetetrahydrofolate + NADH + H+ (R07168, EC 1.5.1.54). Catalysed by methylenetetrahydrofolate reductase (NADH): metF (BcellWH2_03577).
* 5,10-Methenyltetrahydrofolate => Folinic acid. Folinic acid <=> 5,10-Methenyltetrahydrofolate + H2O (R02300, EC 2.1.2.10). Catalysed by glycine cleavage system T protein (aminomethyltransferase): gcvT.
* Folinic acid => 5,10-Methenyltetrahydrofolate. ATP + Folinic acid + H+ <=> ADP + Orthophosphate + 5,10-Methenyltetrahydrofolate (R02301, EC 6.3.3.2). Catalysed by glutamate formiminotransferase / 5-formyltetrahydrofolate cyclo-ligase: BcellWH2_03451; 5-formyltetrahydrofolate cyclo-ligase: BcellWH2_04202.
* 5-Formiminotetrahydrofolate <=> Tetrahydrofolate. 5-Formiminotetrahydrofolate + L-Glutamate <=> Tetrahydrofolate + N-Formimino-L-glutamate (R02287, EC 2.1.2.5). Catalysed by glutamate formiminotransferase / 5-formyltetrahydrofolate cyclo-ligase: BcellWH2_03451.
* 5,10-Methenyltetrahydrofolate => Tetrahydrofolate. 5'-Phosphoribosylglycinamide + 5,10-Methenyltetrahydrofolate + H2O <=> 5'-Phosphoribosyl-N-formylglycinamide + Tetrahydrofolate (R04326, EC 2.1.2.2). Catalysed by phosphoribosylglycinamide formyltransferase 1: purN (BcellWH2_02475).
* Folinic acid => Tetrahydrofolate. Folinic acid + L-Glutamate <=> Tetrahydrofolate + N-Formyl-L-glutamate (R03189, EC 2.1.2.5). Catalysed by glutamate formiminotransferase / 5-formyltetrahydrofolate cyclo-ligase: BcellWH2_03451.
* 10-Formyltetrahydrofolate => Tetrahydrofolate. 10-Formyltetrahydrofolate + H2O <=> Formate + Tetrahydrofolate (R00944, EC 3.5.1.10). Catalysed by formyltetrahydrofolate deformylase: purU (BcellWH2_05049).
* 10-Formyltetrahydrofolate <=> Tetrahydrofolate. 10-Formyltetrahydrofolate + 5'-Phosphoribosylglycinamide <=> Tetrahydrofolate + 5'-Phosphoribosyl-N-formylglycinamide (R04325, EC 2.1.2.2). Catalysed by phosphoribosylglycinamide formyltransferase 1: purN.
* 10-Formyltetrahydrofolate <=> Tetrahydrofolate. 10-Formyltetrahydrofolate + 1-(5'-Phosphoribosyl)-5-amino-4-imidazolecarboxamide <=> Tetrahydrofolate + 1-(5'-Phosphoribosyl)-5-formamido-4-imidazolecarboxamide (R04560, EC 2.1.2.3). Catalysed by phosphoribosylaminoimidazolecarboxamide formyltransferase / IMP cyclohydrolase: purH_1 (BcellWH2_03568), purH_2 (BcellWH2_03940).
* Folate => Tetrahydrofolate. Tetrahydrofolate + 2 NAD+ <=> Folate + 2 NADH + 2 H+ (R00937, EC 1.5.1.3). Catalysed by dihydrofolate reductase: dfrA.
* Folate => Tetrahydrofolate. Tetrahydrofolate + 2 NADP+ <=> Folate + 2 NADPH + 2 H+ (R00940, EC 1.5.1.3). Catalysed by dihydrofolate reductase: dfrA.
* Folate <=> Dihydrofolate. Dihydrofolate + NAD+ <=> Folate + NADH + H+ (R02235, EC 1.5.1.3). Catalysed by dihydrofolate reductase: dfrA.
* Folate <=> Dihydrofolate. Dihydrofolate + NADP+ <=> Folate + NADPH + H+ (R02236, EC 1.5.1.3). Catalysed by dihydrofolate reductase: dfrA.

## Other genes on the map
* gcvP (BcellWH2_00578): Glycine dehydrogenase (decarboxylating) [K00281; EC 1.4.4.2]
* BcellWH2_02863: Dihydrolipoyl dehydrogenase [K00382; EC 1.8.1.4]
* lpd (BcellWH2_03584): Dihydrolipoyl dehydrogenase [K00382; EC 1.8.1.4]
* gcvH (BcellWH2_03246): Glycine cleavage system H protein [K02437]

This pathway is One carbon pool by folate - Bacteroides cellulosilyticus.
KEGG pathway bcel00670
Class: Metabolism > Metabolism of cofactors and vitamins

## Modules complete in this genome
* Tetrahydrofolate biosynthesis, GTP => THF (M00126)
* C1-unit interconversion, prokaryotes (M00140)
* Glycine cleavage system (M00621)
